EMBL GEMs Pelosinus fermentans JBW45: Fatty Acid Degradation
Organism: Pelosinus fermentans JBW45
3 reactions and 7 genes.
The model file names no subsystems; reactions are grouped by the subsystem or pathway that their identifiers have in BiGG, VMH, KEGG or MetaCyc, so a group may be only a fragment of its pathway.

reaction | equation | compartment | EC | gene rule | PMID
ACOAD1: Acyl-CoA dehydrogenase (butanoyl-CoA) | Crotonoyl-CoA + H+ + NADH -> Butanoyl-CoA + NAD+ | cytosol | 1.3.99.2 | WP_007931159.1 or WP_007958349.1 | -
ACOAD2: Acyl-CoA dehydrogenase (hexanoyl-CoA) | H+ + Trans-Hex-2-enoyl-CoA + NADH -> Hexanoyl-CoA (n-C6:0CoA) + NAD+ | cytosol | 1.3.1.44 | WP_007931159.1 or WP_007958349.1 | -
FACOAL140: Fatty acid  CoA ligase  tetradecanoate | ATP + CoA + Tetradecanoate (n-C14:0) -> AMP + Diphosphate + Tetradecanoyl-CoA (n-C14:0CoA) | cytosol | - | WP_007953717.1 or WP_007954883.1 or WP_007955344.1 or WP_007957047.1 or WP_036680337.1 | -